Organism: Aegilops tauschii
Source: MapMan bin assignment (PLAZA 5.0)

Genes assigned to this bin (1):
- AET3Gv20637200

MapMan bin: Protein biosynthesis > ribosome biogenesis > small ribosomal subunit (SSU) > SSU proteome > associated component RACK1
Identifier: 17.1.3.1.33
Parent bin: Protein biosynthesis > ribosome biogenesis > small ribosomal subunit (SSU) > SSU proteome
